Protein homeostasis > ubiquitin-proteasome system > ubiquitin-fold protein deconjugation > RUB deconjugation > COP9 signalosome complex > component CSN7
Solanum lycopersicum, MapMan bin assignment (MapMan store resource 539)

Identifier: 19.2.3.3.1.7
Parent bin: Protein homeostasis > ubiquitin-proteasome system > ubiquitin-fold protein deconjugation > RUB deconjugation > COP9 signalosome complex

Genes assigned to this bin (1):
- LOC101258190 (COP9 signalosome complex subunit 7)
